Tryptophan metabolism - Vibrio antiquarius
KEGG pathway vex00380
Organism: Vibrio antiquarius (Prokaryotes > Bacteria > other Gammaproteobacteria > Vibrio)
Derived from the reference map by orthology, which does not show that the pathway is active here.
Class: Metabolism > Amino acid metabolism

Reactions:
L-Tryptophan => Indole. L-Tryptophan + H2O <=> Indole + Pyruvate + Ammonia (R00673, EC 4.1.99.1). Catalysed by tryptophanase: VEA_000805.
3-Hydroxyanthranilate => Cinnavalininate. 2 3-Hydroxyanthranilate + 4 Oxygen <=> Cinnavalininate + 2 Superoxide + 2 Hydrogen peroxide + 2 H+ (R02670, EC 1.11.1.21, 1.11.1.6). Catalysed by catalase: VEA_001311; catalase-peroxidase: VEA_000266.
Indole-3-acetaldehyde => Indole-3-acetate. Indole-3-acetaldehyde + NAD+ + H2O <=> Indole-3-acetate + NADH + H+ (R02678, EC 1.2.1.3). Catalysed by aldehyde dehydrogenase (NAD+): VEA_001293.
2-Oxoadipate => Glutaryl-CoA. 2-Oxoadipate + CoA + NAD+ <=> Glutaryl-CoA + CO2 + NADH + H+ (R01933, EC 1.2.1.-). Catalysed by dihydrolipoyl dehydrogenase: VEA_002318, VEA_002552; 2-oxoglutarate dehydrogenase E2 component (dihydrolipoamide succinyltransferase): VEA_004111.
Crotonoyl-CoA => (S)-3-Hydroxybutanoyl-CoA. (S)-3-Hydroxybutanoyl-CoA <=> Crotonoyl-CoA + H2O (R03026, EC 4.2.1.17). Catalysed by 3-hydroxyacyl-CoA dehydrogenase / enoyl-CoA hydratase / 3-hydroxybutyryl-CoA epimerase: VEA_002857; 3-hydroxyacyl-CoA dehydrogenase / enoyl-CoA hydratase / 3-hydroxybutyryl-CoA epimerase / enoyl-CoA isomerase: VEA_001988.
(S)-3-Hydroxybutanoyl-CoA => Acetoacetyl-CoA. (S)-3-Hydroxybutanoyl-CoA + NAD+ <=> Acetoacetyl-CoA + NADH + H+ (R01975, EC 1.1.1.35). Catalysed by 3-hydroxyacyl-CoA dehydrogenase / enoyl-CoA hydratase / 3-hydroxybutyryl-CoA epimerase: VEA_002857; 3-hydroxyacyl-CoA dehydrogenase / enoyl-CoA hydratase / 3-hydroxybutyryl-CoA epimerase / enoyl-CoA isomerase: VEA_001988.
Acetoacetyl-CoA => Acetyl-CoA. 2 Acetyl-CoA <=> CoA + Acetoacetyl-CoA (R00238, EC 2.3.1.9). Catalysed by acetyl-CoA C-acetyltransferase: VEA_000375, VEA_001545, VEA_000519.
5-Hydroxyindoleacetaldehyde => 5-Hydroxyindoleacetate. 5-Hydroxyindoleacetaldehyde + NAD+ + H2O <=> 5-Hydroxyindoleacetate + H+ + NADH (R04903, EC 1.2.1.3). Catalysed by aldehyde dehydrogenase (NAD+): VEA_001293.
